One subsystem of EMBL GEMs Denitrobacterium detoxificans NPOH1, a genome-scale metabolic model of Denitrobacterium detoxificans NPOH1: 20 reactions and 8 genes.
The model file names no subsystems; reactions are grouped by the subsystem or pathway that their identifiers have in BiGG, VMH, KEGG or MetaCyc, so a group may be only a fragment of its pathway.

- 3-Oxooctadecanoyl-CoA + CoA <=> Acetyl-CoA + Palmitoyl-CoA (n-C16:0CoA) in the cytosol. Acetyl-CoA acyltransferase (hexadecanoyl-CoA), (r), no gene assigned.
- Acetyl-CoA + Butanoyl-CoA <=> 3-Oxohexanoyl-CoA + CoA in the cytosol. Acetyl-CoA C-acyltransferase (butanoyl-CoA) (r) (EC 2.3.1.9), no gene assigned.
- Acetyl-CoA + ATP + Bicarbonate => ADP + H+ + Malonyl-CoA + Phosphate in the cytosol. Acetyl-CoA carboxylase (EC 6.4.1.2), no gene assigned.
- Acyl carrier protein + Malonyl-CoA <=> CoA + Malonyl-[acyl-carrier protein] in the cytosol. Malonyl-CoA-ACP transacylase (EC 2.3.1.86), encoded by WP_066660771.1 or (WP_066660771.1 and WP_066664791.1).
- Acetyl-ACP + H+ + Malonyl-[acyl-carrier protein] => Acyl carrier protein + Acetoacetyl-ACP + CO2 in the cytosol. Beta-ketoacyl-ACP synthase (EC 2.3.1.86), encoded by WP_066660776.1 or WP_066664787.1.
- Acyl carrier protein + Acetyl-CoA <=> Acetyl-ACP + CoA in the cytosol. Acetyl-CoA ACP transacylase (EC 2.3.1.86), encoded by WP_066664787.1 or (WP_066664787.1 and WP_066664791.1).
- Acetyl-CoA + H+ + Malonyl-[acyl-carrier protein] => Acetoacetyl-ACP + CO2 + CoA in the cytosol. Beta-ketoacyl-ACP synthase (2) (EC 2.3.1.180), encoded by WP_066664787.1.
- H+ + Malonyl-[acyl-carrier protein] => Acetyl-ACP + CO2 in the cytosol. Malonyl-ACP decarboxylase (EC 4.1.1.87), encoded by WP_066660776.1 or WP_066664787.1.
- FAD + Palmitoyl-CoA (n-C16:0CoA) <=> FADH2 + Trans-Hexadec-2-enoyl-CoA in the cytosol. Acyl-CoA dehydrogenase (hexadecanoyl-CoA) (EC 1.3.99.3), encoded by WP_066661955.1 or WP_066661961.1.
- Hexadecenoyl-CoA (n-C16:1CoA) <=> Trans-Hexadec-2-enoyl-CoA in the cytosol. 3-cis-2-trans-enoyl-CoA isomerase (EC 5.3.3.8), no gene assigned.
- Butanoyl-CoA + FAD <=> Crotonoyl-CoA + FADH2 in the cytosol. Acyl-CoA dehydrogenase (butanoyl-CoA) (EC 1.3.99.3), encoded by WP_066661940.1 or WP_066661955.1 or WP_066661961.1.
- FAD + Hexanoyl-CoA (n-C6:0CoA) <=> FADH2 + Trans-Hex-2-enoyl-CoA in the cytosol. Acyl-CoA dehydrogenase (hexanoyl-CoA) (EC 1.3.99.3), encoded by WP_066661940.1 or WP_066661955.1 or WP_066661961.1.
- Decanoyl-CoA (n-C10:0CoA) + FAD <=> Trans-Dec-2-enoyl-CoA + FADH2 in the cytosol. Acyl-CoA dehydrogenase (decanoyl-CoA) (EC 1.3.99.3), encoded by WP_066661955.1 or WP_066661961.1.
- FAD + Tetradecanoyl-CoA (n-C14:0CoA) <=> FADH2 + Trans-Tetradec-2-enoyl-CoA in the cytosol. Acyl-CoA dehydrogenase (tetradecanoyl-CoA) (EC 1.3.99.3), encoded by WP_066661955.1 or WP_066661961.1.
- FAD + Stearoyl-CoA (n-C18:0CoA) <=> FADH2 + Trans-Octadec-2-enoyl-CoA in the cytosol. Acyl-CoA dehydrogenase (octadecanoyl-CoA), encoded by WP_066661955.1 or WP_066661961.1.
- Octadecenoyl-CoA (n-C18:1CoA) <=> Trans-Octadec-2-enoyl-CoA in the cytosol. 3-cis-2-trans-enoyl-CoA isomerase (EC 5.3.3.8), no gene assigned.
- (S)-3-Hydroxyoctadecanoyl-CoA <=> H2O + Trans-Octadec-2-enoyl-CoA in the cytosol. 3-hydroxyacyl-CoA dehydratase (3-hydroxyoctadecanoyl-CoA) (EC 4.2.1.134), no gene assigned.
- 3-Oxooctadecanoyl-CoA + H+ + NADH <=> (S)-3-Hydroxyoctadecanoyl-CoA + NAD+ in the cytosol. 3-hydroxyacyl-CoA dehydrogenase (3-oxooctadecanoyl-CoA), peroxisomal (EC 1.1.1.35), no gene assigned.
- H2O + 0.02 CDPdiacylglycerol (E coli) => CMP + 2 H+ + 0.02 Phosphatidate (E.coli) in the cytosol. CDP-Diacylglycerol pyrophostatase (Ecoli), no gene assigned.
- CTP + H+ + 0.02 Phosphatidate (E.coli) <=> Diphosphate + 0.02 CDPdiacylglycerol (E coli) in the cytosol. CDP-Diacylglycerol synthetase (Ecoli), encoded by WP_066664826.1.

Subsystem: Membrane Lipid Metabolism